One subsystem of EMBL GEMs Psychrobacter pacificensis DSM 23406, a genome-scale metabolic model of Psychrobacter pacificensis DSM 23406: 12 reactions and 14 genes.
The model file names no subsystems; reactions are grouped by the subsystem or pathway that their identifiers have in BiGG, VMH, KEGG or MetaCyc, so a group may be only a fragment of its pathway.

1. Alanyl aminopeptidase (cys-gly), EC 3.4.13.18
   Cys-Gly + H2O → L-Cysteine + Glycine  (cytosol)
   Genes: WP_071003520.1 or WP_093069662.1 or WP_093069945.1

2. Cysteine Desulfhydrase, EC 4.4.1.8
   L-Cysteine + H2O → Hydrogen sulfide + Ammonium + Pyruvate  (cytosol)
   Genes: GYK50_RS04845 [WP_071001885_1]

3. Cysteine synthase, EC 2.5.1.65
   O-Acetyl-L-serine + Hydrogen sulfide → Acetate + L-Cysteine + H+  (cytosol)
   Genes: WP_093067769.1

4. Cysteine desulfurase
   L-Cysteine → L-Alanine + Sulfur  (cytosol)
   Genes: WP_071003520.1

5. Sulfate adenyltransferase, EC 2.7.7.4
   ATP + GTP + H2O + Sulfate → Adenosine 5'-phosphosulfate + GDP + Phosphate + Diphosphate  (cytosol)
   Genes: WP_093067900.1

6. Adenylyl-sulfate kinase, EC 2.7.1.25
   Adenosine 5'-phosphosulfate + ATP → ADP + H+ + 3'-Phosphoadenylyl sulfate  (cytosol)
   Genes: WP_093070652.1

7. Phosphoadenylyl-sulfate reductase (thioredoxin), EC 1.8.4.8
   3'-Phosphoadenylyl sulfate + Reduced thioredoxin → 2 H+ + Adenosine 3',5'-bisphosphate + Sulfite + Oxidized thioredoxin  (cytosol)
   Genes: WP_058025150.1 or WP_071003012.1 or WP_093071227.1 or (WP_058025150.1 and WP_071003012.1) or (WP_058025150.1 and WP_093071227.1)

8. 3',5'-bisphosphate nucleotidase, EC 3.1.3.7
   H2O + Adenosine 3',5'-bisphosphate → AMP + Phosphate  (cytosol)
   Genes: WP_093071269.1

9. Phosphoadenylyl-sulfate reductase (glutaredoxin), EC 1.8.4.8
   Glutaredoxin (reduced) + 3'-Phosphoadenylyl sulfate → Glutaredoxin (oxidized) + 2 H+ + Adenosine 3',5'-bisphosphate + Sulfite  (cytosol)
   Genes: WP_058025150.1 or grxD [WP_071001428_1] or (WP_058025150.1 and grxD [WP_071001428_1]) or (WP_058025150.1 and WP_075100643.1)

10. Serine O-acetyltransferase, EC 2.3.1.30
   Acetyl-CoA + L-Serine ⇌ O-Acetyl-L-serine + CoA  (cytosol)
   Genes: WP_093069160.1

11. O-acetyl-L-serine sulfhydrylase, EC 2.5.1.47
   O-Acetyl-L-serine + Thiosulfate → Acetate + S-Sulfo-L-cysteine  (cytosol)
   Genes: WP_093067769.1

12. S-sulfo-L-cysteine sulfite lyase
   2 Reduced glutathione + S-Sulfo-L-cysteine → L-Cysteine + Oxidized glutathione + H+ + Sulfite  (cytosol)

Genes: WP_093070652.1, WP_071003520.1, WP_093069662.1, WP_093069945.1, WP_093071269.1, GYK50_RS04845, WP_093067769.1, WP_058025150.1, WP_071003012.1, WP_093071227.1, grxD, WP_075100643.1, WP_093067900.1, WP_093069160.1

Subsystem: Cysteine Metabolism